Organism: Maudiozyma saulgeensis. Proteins placed by automatic annotation (unreviewed entries).

Member: deoxyhypusine monooxygenase (EC 1.14.99.29). Genes: LIA1 (KASA_0P06710G, A0A1X7R1I5)
  [eIF5A protein]-deoxyhypusine + AH2 + O2 = [eIF5A protein]-hypusine + A + H2O [RHEA:14101]

Pathway: eIF5A hypusination (protein modification) in Maudiozyma saulgeensis.
